A KEGG organism pathway
Organism: Macaca fascicularis (crab-eating macaque) (Eukaryotes > Animals > Mammals > Primates)
Derived from the reference map by orthology, which does not show that the pathway is active here.

Interactions and regulation (reference wiring, genes placed by orthology)
Key: -> activation, -| inhibition, => induced expression, =| repressed expression, --- binding, -+- dissociation, ..> indirect effect, -/- lost interaction, ... state change.
VWF group (VWF, THBS1, COMP, THBS3, THBS2, THBS4, LAMC1, LAMB1, LAMA2, LAMA1, FN1, COL1A1, COL1A2, COL2A1, COL4A4, COL4A3, COL4A1, COL4A6, COL4A5, COL4A2, COL6A3, COL6A2, COL6A1, COL6A5, COL6A6, COL9A1, COL9A2, COL9A3, LAMA3, LAMA5, LAMA4, LAMB2, LAMB3, LAMB4, LAMC2, LAMC3, CHAD, RELN, SPP1, VTN, TNN, TNXB, TNR, TNC, IBSP, 102137568 [COL6A]) -> the complex of ITGB1 group (ITGB1, ITGB3, ITGB4, ITGB5, ITGB6, ITGB7, ITGB8) + ITGA2B group (ITGA2B, ITGA1, ITGA2, ITGA3, ITGA4, ITGA5, ITGA6, ITGAV, ITGA7, ITGA8, ITGA9, ITGA10, ITGA11)
FLNA/FLNB --- the complex of ITGB1 group + ITGA2B group
ZYX --- ACTN4/ACTN1; ACTG1 group (ACTG1, ACTB, 102118153 [ACTB_G1], 102145994 [ACTB_G1])
ACTN4/ACTN1 --- the complex of ITGB1 group + ITGA2B group
VASP --- the complex of ITGB1 group + ITGA2B group; ACTG1 group
EMP2 --- ITGB1 group
ITGB1 group --- CAV1/CAV2/CAV3; PRKCA/PRKCB/PRKCG
ITGB1 group -> SRC; PTK2
CAV1/CAV2/CAV3 -> FYN
FYN -> SHC1 group (SHC1, SHC2, SHC3, SHC4) (phosphorylation)
SHC1 group -> GRB2
GRB2 -> SOS1/SOS2
SOS1/SOS2 -> HRAS
HRAS -> PIK3CA group (PIK3CA, PIK3CB, PIK3CD, PIK3R1, PIK3R2, PIK3R3); RAF1
PIK3CA group is linked to ILK, PDPK1, AKT2/AKT1/AKT3 and VAV3/VAV1/VAV2 via Phosphatidylinositol-3,4,5-trisphosphate
PDPK1 phosphorylates AKT2/AKT1/AKT3
AKT2/AKT1/AKT3 -| GSK3B (phosphorylation)
GSK3B -| CTNNB1 (phosphorylation)
CTNNB1 => CCND1/CCND2/CCND3
ILK --- PXN
ILK phosphorylates AKT2/AKT1/AKT3
PXN --- the complex of ITGB1 group + ITGA2B group; VCL; PARVB/PARVG/PARVA
PXN ..> ACTG1 group
PARVB/PARVG/PARVA --- the complex of ITGB1 group + ITGA2B group; ILK; ACTG1 group
VCL --- ACTN4/ACTN1; TLN2/TLN1; ACTG1 group
TLN2/TLN1 --- the complex of ITGB1 group + ITGA2B group
VAV3/VAV1/VAV2 -> RAC1/RAC2/RAC3
RAC1/RAC2/RAC3 -> PAK1 group (PAK1, PAK2, PAK3, PAK4, PAK5, PAK6)
RAC1/RAC2/RAC3 ..> MAPK9/MAPK10/MAPK8 (phosphorylation)
RAC1/RAC2/RAC3 -> ACTG1 group (indirect effect)
PAK1 group phosphorylates RAF1 and MAP2K1
PAK1 group -| MYLK4/MYLK2 (phosphorylation)
MYLK4/MYLK2 -> MYL2 group (MYL2, MYL5, MYL7, MYL9, MYL10, MYL12B, MYL12A, MYL11) (phosphorylation)
MYL2 group -> ACTG1 group
RAF1 phosphorylates MAP2K1
RAF1 -| BAD (phosphorylation)
MAP2K1 phosphorylates MAPK3/MAPK1
MAP2K1 -| BAD (phosphorylation)
MAPK3/MAPK1 phosphorylates ELK1 and BCL2
ELK1 => CCND1/CCND2/CCND3; BIRC3 group (BIRC3, BIRC2, XIAP, 102126399 [XIAP])
MAPK9/MAPK10/MAPK8 phosphorylates JUN
JUN => CCND1/CCND2/CCND3
PRKCA/PRKCB/PRKCG -> PTK2 (phosphorylation)
PTK2 -> PIK3CA group; GRB2
PTK2 phosphorylates SRC, RASGRF1 and BCAR1
PTK2 -> SHC1 group; PXN (phosphorylation)
PTK2 ..> 102122692 [CAPN2]
RASGRF1 -> RHOA
RHOA -> DIAPH1; ROCK1/ROCK2; PIP5K1B/PIP5K1A/PIP5K1C
ROCK1/ROCK2 phosphorylates MYL2 group
ROCK1/ROCK2 -| PPP1CC group (PPP1CC, PPP1CB, PPP1CA, PPP1R12A, PPP1R12B, PPP1R12C) (phosphorylation)
PPP1CC group -| MYL2 group (dephosphorylation)
DIAPH1 ..> ACTG1 group
PIP5K1B/PIP5K1A/PIP5K1C is linked to VCL and ACTG1 group via 1-Phosphatidyl-D-myo-inositol 4,5-bisphosphate
SRC phosphorylates ARHGAP35/ARHGAP5
ARHGAP35/ARHGAP5 -| RHOA
102122692 [CAPN2] -| TLN2/TLN1
BCAR1 -> CRK/CRKL
CRK/CRKL -> DOCK1; RAPGEF1; PXN
RAPGEF1 -> RAP1A/RAP1B
RAP1A/RAP1B -> MAPK9/MAPK10/MAPK8; BRAF
BRAF phosphorylates MAP2K1
DOCK1 -> RAC1/RAC2/RAC3
PTEN -| PTK2 (dephosphorylation)
PTEN -| Phosphatidylinositol-3,4,5-trisphosphate (dephosphorylation)
Phosphatidylinositol-3,4,5-trisphosphate -> ILK; PDPK1; AKT2/AKT1/AKT3
CDC42/102125726 [CDC42] -> PAK1 group
CDC42/102125726 [CDC42] -> ACTG1 group; RAC1/RAC2/RAC3 (indirect effect)
EGF group (EGF, PDGFA, PDGFB, VEGFA, VEGFB, PGF, VEGFC, VEGFD, PDGFD, PDGFC, IGF1, HGF) -> EGFR group (EGFR, PDGFRA, ERBB2, IGF1R, PDGFRB, FLT1, FLT4, KDR, MET)
EGFR group -> SHC1 group; PTK2; PIK3CA group
EMP1 --- EGFR group

Genes
PPP1R12A (101864805): protein phosphatase 1 regulatory subunit 12A isoform X6 [K06270]
CRK (101865065): adapter molecule crk isoform X1 [K04438]
VAV3 (101865181): guanine nucleotide exchange factor VAV3 isoform X6 [K05730]
PARVB (101865339): beta-parvin isoform X1 [K06275]
PIP5K1B (101865406): phosphatidylinositol 4-phosphate 5-kinase type-1 beta [K00889; EC 2.7.1.68]
RHOA (101865630): transforming protein RhoA [K04513]
CAV1 (101865646): caveolin-1 isoform X2 [K06278]
PRKCG (101865773): protein kinase C gamma type [K19663; EC 2.7.11.13]
CCND3 (101865999): G1/S-specific cyclin-D3 isoform X1 [K10152]
PAK1 (101866132): serine/threonine-protein kinase PAK 1 isoform X5 [K04409; EC 2.7.11.1]
PIK3R1 (101866246): phosphatidylinositol 3-kinase regulatory subunit alpha isoform X2 [K02649]
PAK3 (101866329): serine/threonine-protein kinase PAK 3 isoform X1 [K05733; EC 2.7.11.1]
PDPK1 (101866379): 3-phosphoinositide-dependent protein kinase 1 isoform X1 [K06276; EC 2.7.11.1]
BRAF (101866436): serine/threonine-protein kinase B-raf isoform X1 [K04365; EC 2.7.11.1]
RAC1 (101866593): ras-related C3 botulinum toxin substrate 1 isoform X2 [K04392]
PTEN (101867036): phosphatidylinositol 3,4,5-trisphosphate 3-phosphatase and dual-specificity protein phosphatase PTEN [K01110; EC 3.1.3.16, 3.1.3.48, 3.1.3.67]
PDGFRB (101867161): platelet-derived growth factor receptor beta isoform X2 [K05089; EC 2.7.10.1]
COMP (101867220): cartilage oligomeric matrix protein [K04659]
VAV1 (101867234): proto-oncogene vav isoform X1 [K05730]
PPP1CC (101925057): serine/threonine-protein phosphatase PP1-gamma catalytic subunit [K06269; EC 3.1.3.16]
ITGA6 (101925271): integrin alpha-6 isoform X3 [K06485]
PTK2 (101925550): focal adhesion kinase 1 isoform X14 [K05725; EC 2.7.10.2]
PIP5K1A (101925607): phosphatidylinositol 4-phosphate 5-kinase type-1 alpha isoform X8 [K00889; EC 2.7.1.68]
ACTG1 (101925802): actin, cytoplasmic 2 [K05692]
CDC42 (101925934): cell division control protein 42 homolog isoform X1 [K04393]
PDGFD (101925936): platelet-derived growth factor D isoform X1 [K05450]
MYL12B (101926125): myosin regulatory light chain 12B [K12757]
PAK6 (101926308): serine/threonine-protein kinase PAK 6 [K05735; EC 2.7.11.1]
DIAPH1 (101926587): protein diaphanous homolog 1 isoform X2 [K05740]
PAK5 (101926721): serine/threonine-protein kinase PAK 5 isoform X1 [K05736; EC 2.7.11.1]
BCAR1 (102114845): breast cancer anti-estrogen resistance protein 1 isoform X4 [K05726]
ARHGAP35 (102114959): rho GTPase-activating protein 35 [K05732]
ITGA5 (102114969): integrin alpha-5 [K06484]
PAK2 (102115437): serine/threonine-protein kinase PAK 2 [K04410; EC 2.7.11.1]
FLT1 (102115442): vascular endothelial growth factor receptor 1 isoform X1 [K05096; EC 2.7.10.1]
ITGA8 (102115695): integrin alpha-8 isoform X1 [K06584]
MYL11 (102115749): myosin regulatory light chain 11 [K12758]
LAMC1 (102116045): laminin subunit gamma-1 isoform X1 [K05635]
LAMB3 (102116149): laminin subunit beta-3 isoform X1 [K06244]
SRC (102116225): proto-oncogene tyrosine-protein kinase Src isoform X1 [K05704; EC 2.7.10.2]
ITGAV (102116249): integrin alpha-V isoform X1 [K06487]
RASGRF1 (102116296): ras-specific guanine nucleotide-releasing factor 1 isoform X2 [K04349]
LAMC2 (102116676): laminin subunit gamma-2 [K06246]
ITGB8 (102116742): integrin beta-8 isoform X1 [K06591]
PRKCB (102116992): protein kinase C beta type isoform X1 [K19662; EC 2.7.11.13]
MAPK3 (102116996): mitogen-activated protein kinase 3 isoform X1 [K04371; EC 2.7.11.24]
VEGFC (102117741): vascular endothelial growth factor C isoform X1 [K05449]
ITGB3 (102117791): integrin beta-3 isoform X1 [K06493]
PARVG (102117936): gamma-parvin isoform X2 [K06275]
102118153: actin beta/gamma 1 [K05692]
GRB2 (102118276): growth factor receptor-bound protein 2 isoform X1 [K04364]
TLN2 (102118376): talin-2 isoform X1 [K06271]
MAPK9 (102118497): mitogen-activated protein kinase 9 isoform X1 [K04440; EC 2.7.11.24]
COL4A4 (102118598): collagen alpha-4(IV) chain isoform X7 [K06237]
HRAS (102118744): GTPase HRas [K02833]
FN1 (102119232): fibronectin isoform X1 [K05717]
ITGA2B (102119413): integrin alpha-IIb isoform X4 [K06476]
CCND2 (102119572): G1/S-specific cyclin-D2 isoform X1 [K10151]
PPP1R12C (102119955): protein phosphatase 1 regulatory subunit 12C isoform X1 [K17457]
THBS3 (102120028): thrombospondin-3 isoform X6 [K04659]
COL6A3 (102120608): collagen alpha-3(VI) chain isoform X3 [K06238]
COL9A1 (102120728): collagen alpha-1(IX) chain isoform X4 [K08131]
LAMA3 (102120952): laminin subunit alpha-3 isoform X2 [K06240]
PPP1R12B (102121021): protein phosphatase 1 regulatory subunit 12B isoform X4 [K12329]
MAPK10 (102121272): mitogen-activated protein kinase 10 isoform X1 [K04440; EC 2.7.11.24]
VCL (102121587): vinculin isoform X1 [K05700]
BAD (102121921): bcl2-associated agonist of cell death [K02158]
CAV2 (102122005): caveolin-2 isoform X1 [K12958]
MYLK4 (102122026): myosin light chain kinase family member 4 isoform X1 [K00907; EC 2.7.11.18]
COL4A3 (102122146): collagen alpha-3(IV) chain isoform X1 [K06237]
ITGB6 (102122296): integrin beta-6 isoform X1 [K06589]
COL4A1 (102122606): collagen alpha-1(IV) chain [K06237]
CRKL (102122623): crk-like protein [K04438]
102122692: calpain-2 catalytic subunit [K03853; EC 3.4.22.53]
PIK3CA (102122725): phosphatidylinositol 4,5-bisphosphate 3-kinase catalytic subunit alpha isoform isoform X1 [K00922; EC 2.7.1.153]
ARHGAP5 (102122818): rho GTPase-activating protein 5 isoform X1 [K13709]
PARVA (102122927): alpha-parvin [K06275]
FLT4 (102123168): vascular endothelial growth factor receptor 3 isoform X1 [K05097; EC 2.7.10.1]
ITGA3 (102123329): integrin alpha-3 isoform X1 [K06482]
EGF (102123415): pro-epidermal growth factor isoform X1 [K04357]
MET (102123512): hepatocyte growth factor receptor isoform X1 [K05099; EC 2.7.10.1]
COL9A2 (102123592): collagen alpha-2(IX) chain isoform X1 [K08131]
ITGB5 (102123619): integrin beta-5 [K06588]
ZYX (102124156): zyxin [K06273]
MYL12A (102124550): myosin regulatory light chain 12A isoform X1 [K12757]
ITGA11 (102124633): integrin alpha-11 [K06587]
PIK3R2 (102124804): phosphatidylinositol 3-kinase regulatory subunit beta [K02649]
PDGFB (102125183): platelet-derived growth factor subunit B isoform X2 [K17386]
RAF1 (102125312): RAF proto-oncogene serine/threonine-protein kinase isoform X1 [K04366; EC 2.7.11.1]
SHC2 (102125325): SHC-transforming protein 2 isoform X1 [K17447]
ACTN4 (102125329): alpha-actinin-4 isoform X3 [K05699]
EMP2 (102125340): epithelial membrane protein 2 [K26256]
THBS2 (102125342): thrombospondin-2 [K04659]
COL4A6 (102125366): collagen alpha-6(IV) chain isoform X1 [K06237]
MYL5 (102125369): myosin light chain 5 isoform X1 [K12753]
TNN (102125644): tenascin-N isoform X1 [K06252]
102125726: cell division control protein 42 homolog [K04393]
ILK (102126017): scaffold protein ILK isoform X1 [K06272; EC 2.7.11.1]
LAMB1 (102126233): laminin subunit beta-1 isoform X2 [K05636]
MAPK8 (102126339): mitogen-activated protein kinase 8 isoform X2 [K04440; EC 2.7.11.24]
EMP1 (102126372): epithelial membrane protein 1 [K26255]
102126399: LOW QUALITY PROTEIN: baculoviral IAP repeat-containing protein 8 [K04725; EC 2.3.2.27]
JUN (102126446): transcription factor Jun [K04448]
PDGFA (102126620): platelet-derived growth factor subunit A isoform X1 [K04359]
LAMB4 (102126627): laminin subunit beta-4 isoform X1 [K06245]
FYN (102126878): tyrosine-protein kinase Fyn isoform X1 [K05703; EC 2.7.10.2]
MYL7 (102127232): myosin regulatory light chain 2, atrial isoform [K12754]
COL4A5 (102127262): collagen alpha-5(IV) chain isoform X1 [K06237]
ACTN1 (102127552): alpha-actinin-1 isoform X2 [K05699]
VEGFB (102127655): vascular endothelial growth factor B isoform X1 [K16858]
IGF1 (102128018): insulin-like growth factor 1 isoform X3 [K05459]
ITGA4 (102128433): integrin alpha-4 isoform X1 [K06483]
COL1A1 (102128759): collagen alpha-1(I) chain [K06236]
LAMA5 (102128796): laminin subunit alpha-5 isoform X1 [K06240]
THBS4 (102129227): thrombospondin-4 [K04659]
RELN (102129690): reelin isoform X3 [K06249; EC 3.4.21.-]
IGF1R (102130142): insulin-like growth factor 1 receptor isoform X1 [K05087; EC 2.7.10.1]
SHC3 (102130150): SHC-transforming protein 3 isoform X1 [K17448]
THBS1 (102130245): thrombospondin-1 [K16857]
SHC4 (102130383): SHC-transforming protein 4 isoform X1 [K17449]
COL1A2 (102130586): collagen alpha-2(I) chain [K06236]
ITGA7 (102130741): integrin alpha-7 isoform X1 [K06583]
VTN (102130928): vitronectin isoform X1 [K06251]
COL9A3 (102131093): collagen alpha-3(IX) chain isoform X1 [K08131]
COL4A2 (102131342): collagen alpha-2(IV) chain [K06237]
XIAP (102131393): E3 ubiquitin-protein ligase XIAP [K04725; EC 2.3.2.27]
TNXB (102131497): tenascin-X isoform X13 [K06252]
DOCK1 (102131974): dedicator of cytokinesis protein 1 isoform X1 [K13708]
PDGFC (102132043): platelet-derived growth factor C isoform X1 [K05450]
ITGB4 (102132595): integrin beta-4 isoform X10 [K06525]
VWF (102132631): von Willebrand factor isoform X1 [K03900]
LAMA4 (102132640): laminin subunit alpha-4 isoform X1 [K06241]
ITGA1 (102132675): integrin alpha-1 [K06480]
AKT2 (102132744): RAC-beta serine/threonine-protein kinase isoform X1 [K04456; EC 2.7.11.1]
RAP1B (102133022): ras-related protein Rap-1b isoform X1 [K07836]
ROCK2 (102133054): rho-associated protein kinase 2 isoform X3 [K17388; EC 2.7.11.39]
TNR (102133064): tenascin-R isoform X1 [K06252]
PIP5K1C (102133242): phosphatidylinositol 4-phosphate 5-kinase type-1 gamma isoform X1 [K00889; EC 2.7.1.68]
PPP1CB (102133300): serine/threonine-protein phosphatase PP1-beta catalytic subunit isoform X1 [K06269; EC 3.1.3.16]
ITGA2 (102133302): integrin alpha-2 isoform X1 [K06481]
CAV3 (102133753): caveolin-3 [K12959]
GSK3B (102133756): glycogen synthase kinase-3 beta isoform X1 [K03083; EC 2.7.11.26]
HGF (102133907): hepatocyte growth factor isoform X2 [K05460]
FLNB (102134285): filamin-B isoform X4 [K27392]
PGF (102134620): placenta growth factor isoform X6 [K16859]
COL2A1 (102134921): collagen alpha-1(II) chain isoform X1 [K19719]
SOS1 (102135079): son of sevenless homolog 1 isoform X1 [K03099]
MYL10 (102135194): myosin regulatory light chain 10 isoform X2 [K12756]
CHAD (102135245): chondroadherin [K06248]
CCND1 (102135329): G1/S-specific cyclin-D1 [K04503]
LAMB2 (102135628): laminin subunit beta-2 isoform X1 [K06243]
MYL9 (102135642): myosin regulatory light polypeptide 9 [K12755]
IBSP (102135688): integrin-binding sialoprotein [K06253]
PRKCA (102135875): protein kinase C alpha type isoform X2 [K02677; EC 2.7.11.13]
PAK4 (102136180): serine/threonine-protein kinase PAK 4 isoform X1 [K05734; EC 2.7.11.1]
KDR (102136227): vascular endothelial growth factor receptor 2 [K05098; EC 2.7.10.1]
RAC2 (102137056): ras-related C3 botulinum toxin substrate 2 [K07860]
ITGB7 (102137082): integrin beta-7 isoform X3 [K06590]
VASP (102137208): vasodilator-stimulated phosphoprotein isoform X1 [K06274]
PIK3R3 (102137291): phosphatidylinositol 3-kinase regulatory subunit gamma isoform X1 [K02649]
VAV2 (102137531): guanine nucleotide exchange factor VAV2 isoform X1 [K05730]
RAPGEF1 (102137533): rap guanine nucleotide exchange factor 1 isoform X5 [K06277]
102137568: collagen alpha-4(VI) chain-like [K06238]
BIRC3 (102137780): baculoviral IAP repeat-containing protein 3 [K16060]
SPP1 (102137879): osteopontin [K06250]
COL6A2 (102137961): collagen alpha-2(VI) chain isoform X1 [K06238]
BIRC2 (102138168): baculoviral IAP repeat-containing protein 2 isoform X5 [K16060]
BCL2 (102138212): apoptosis regulator Bcl-2 [K02161]
PXN (102138249): paxillin isoform X3 [K05760]
SOS2 (102138313): son of sevenless homolog 2 isoform X1 [K03099]
PDGFRA (102138392): platelet-derived growth factor receptor alpha [K04363; EC 2.7.10.1]
PPP1CA (102138402): serine/threonine-protein phosphatase PP1-alpha catalytic subunit [K06269; EC 3.1.3.16]
FLNA (102138509): filamin-A isoform X1 [K04437]
EGFR (102138724): epidermal growth factor receptor isoform X1 [K04361; EC 2.7.10.1]
TLN1 (102138792): talin-1 isoform X1 [K06271]
COL6A1 (102138836): collagen alpha-1(VI) chain [K06238]
COL6A5 (102138933): collagen alpha-5(VI) chain [K06238]
ACTB (102139853): actin, cytoplasmic 1 [K05692]
COL6A6 (102140059): collagen alpha-6(VI) chain isoform X2 [K06238]
VEGFA (102140241): vascular endothelial growth factor A, long form isoform X1 [K05448]
ITGA9 (102140731): integrin alpha-9 isoform X1 [K06585]
ROCK1 (102140851): rho-associated protein kinase 1 isoform X1 [K04514; EC 2.7.11.39]
MAP2K1 (102141214): dual specificity mitogen-activated protein kinase kinase 1 isoform X1 [K04368; EC 2.7.12.2]
TNC (102141221): tenascin isoform X1 [K06252]
PIK3CB (102142026): phosphatidylinositol 4,5-bisphosphate 3-kinase catalytic subunit beta isoform [K00922; EC 2.7.1.153]
AKT1 (102142406): RAC-alpha serine/threonine-protein kinase [K04456; EC 2.7.11.1]
SHC1 (102142777): SHC-transforming protein 1 isoform X1 [K06279]
ITGA10 (102143042): integrin alpha-10 isoform X1 [K06586]
PIK3CD (102143464): phosphatidylinositol 4,5-bisphosphate 3-kinase catalytic subunit delta isoform isoform X1 [K00922; EC 2.7.1.153]
RAC3 (102143597): ras-related C3 botulinum toxin substrate 3 isoform X1 [K07861]
AKT3 (102144461): RAC-gamma serine/threonine-protein kinase isoform X4 [K04456; EC 2.7.11.1]
RAP1A (102144586): ras-related protein Rap-1A isoform X1 [K04353]
ITGB1 (102144610): integrin beta-1 isoform X3 [K05719]
MAPK1 (102145011): mitogen-activated protein kinase 1 [K04371; EC 2.7.11.24]
MYLK2 (102145766): myosin light chain kinase 2, skeletal/cardiac muscle [K00907; EC 2.7.11.18]
LAMA2 (102145776): laminin subunit alpha-2 isoform X1 [K05637]
102145994: actin beta/gamma 1 [K05692]
LAMA1 (102146003): laminin subunit alpha-1 isoform X2 [K05637]
ELK1 (102146168): ETS domain-containing protein Elk-1 [K04375]
ERBB2 (102146608): receptor tyrosine-protein kinase ErbB-2 isoform X1 [K05083; EC 2.7.10.1]
CTNNB1 (102146984): catenin beta-1 isoform X1 [K02105]
MYL2 (102147025): myosin regulatory light chain 2, ventricular/cardiac muscle isoform [K10351]
LAMC3 (102147194): laminin subunit gamma-3 isoform X1 [K06247]
VEGFD (107126428): vascular endothelial growth factor D [K05449]

Compounds on the reference map, across all species
1-Phosphatidyl-D-myo-inositol 4,5-bisphosphate; Phosphatidylinositol-3,4,5-trisphosphate

This pathway is Focal adhesion - Macaca fascicularis (crab-eating macaque).
KEGG pathway mcf04510
Class: Cellular Processes > Cellular community - eukaryotes

Cell-matrix adhesions play essential roles in important biological processes including cell motility, cell proliferation, cell differentiation, regulation of gene expression and cell survival. At the cell-extracellular matrix contact points, specialized structures are formed and termed focal adhesions, where bundles of actin filaments are anchored to transmembrane receptors of the integrin family through a multi-molecular complex of junctional plaque proteins. Some of the constituents of focal adhesions participate in the structural link between membrane receptors and the actin cytoskeleton, while others are signalling molecules, including different protein kinases and phosphatases, their substrates, and various adapter proteins. Integrin signaling is dependent upon the non-receptor tyrosine kinase activities of the FAK and src proteins as well as the adaptor protein functions of FAK, src and Shc to initiate downstream signaling events. These signalling events culminate in reorganization of the actin cytoskeleton; a prerequisite for changes in cell shape and motility, and gene expression. Similar morphological alterations and modulation of gene expression are initiated by the binding of growth factors to their respective receptors, emphasizing the considerable crosstalk between adhesion- and growth factor-mediated signalling.

Related pathways
MAPK signaling pathway; Cytokine-cytokine receptor interaction; Phosphatidylinositol signaling system; Cell cycle; PI3K-Akt signaling pathway; Wnt signaling pathway; ECM-receptor interaction; Regulation of actin cytoskeleton

References
Berman AE et al. Integrins: structure and signaling. Biochemistry (Mosc) 68:1284-99 (2003) doi:10.1023/b:biry.0000011649.03634.74
Lee JW and Juliano R. Mitogenic signal transduction by integrin- and growth factor receptor-mediated pathways. Mol Cells 17:188-202 (2004)
Danen EH and Yamada KM. Fibronectin, integrins, and growth control. J Cell Physiol 189:1-13 (2001) doi:10.1002/jcp.1137
Guo W and Giancotti FG. Integrin signalling during tumour progression. Nat Rev Mol Cell Biol 5:816-26 (2004) doi:10.1038/nrm1490
Petit V and Thiery JP. Focal adhesions: structure and dynamics. Biol Cell 92:477-94 (2000) doi:10.1016/S0248-4900(00)01101-1
Stupack DG and Cheresh DA. Get a ligand, get a life: integrins, signaling and cell survival. J Cell Sci 115:3729-38 (2002) doi:10.1242/jcs.00071
Parsons JT. Focal adhesion kinase: the first ten years. J Cell Sci 116:1409-16 (2003) doi:10.1242/jcs.00373
Mitra SK et al. Focal adhesion kinase: in command and control of cell motility. Nat Rev Mol Cell Biol 6:56-68 (2005) doi:10.1038/nrm1549
Comoglio PM et al. Interactions between growth factor receptors and adhesion molecules: breaking the rules. Curr Opin Cell Biol 15:565-71 (2003) doi:10.1016/S0955-0674(03)00096-6
Schlaepfer DD and Mitra SK. Multiple connections link FAK to cell motility and invasion. Curr Opin Genet Dev 14:92-101 (2004) doi:10.1016/j.gde.2003.12.002
Burridge K and Wennerberg K. Rho and Rac take center stage. Cell 116:167-79 (2004) doi:10.1016/S0092-8674(04)00003-0
Schmitz AA et al. Rho GTPases: signaling, migration, and invasion. Exp Cell Res 261:1-12 (2000) doi:10.1006/excr.2000.5049
Vanhaesebroeck B and Alessi DR. The PI3K-PDK1 connection: more than just a road to PKB. Biochem J 346 Pt 3:561-76 (2000) doi:10.1042/bj3460561
Nicholson KM and Anderson NG. The protein kinase B/Akt signalling pathway in human malignancy. Cell Signal 14:381-95 (2002) doi:10.1016/S0898-6568(01)00271-6
Oloumi A et al. Regulation of E-cadherin expression and beta-catenin/Tcf transcriptional activity by the integrin-linked kinase. Biochim Biophys Acta 1691:1-15 (2004) doi:10.1016/j.bbamcr.2003.12.002
Turner CE. Paxillin and focal adhesion signalling. Nat Cell Biol 2:E231-6 (2000) doi:10.1038/35046659
Hlobilkova A et al. The mechanism of action of the tumour suppressor gene PTEN. Biomed Pap Med Fac Univ Palacky Olomouc Czech Repub 147:19-25 (2003)
